A KEGG organism pathway
Organism: Flavobacterium branchiophilum (Prokaryotes > Bacteria > Bacteroidota > Flavobacterium)
Derived from the reference map by orthology, which does not show that the pathway is active here.
Only part of this genome's gene assignments is listed here.

Genes
- pnp (FBFL15_0988): polyribonucleotide nucleotidyltransferase [K00962; EC 2.7.7.8]
- ruvC (FBFL15_0042): crossover junction endodeoxyribonuclease RuvC [K01159; EC 3.1.21.10]
- dnaB (FBFL15_1302): replicative DNA helicase [K02314; EC 5.6.2.3]
- dnaG (FBFL15_2360): DNA primase [K02316; EC 2.7.7.101]
- polA (FBFL15_0089): DNA polymerase I [K02335; EC 2.7.7.7]
- dnaE_dnaQ (FBFL15_0702): DNA polymerase III subunit alpha [K02337; EC 2.7.7.7]
- dnaN (FBFL15_1235): DNA polymerase III subunit beta [K02338; EC 2.7.7.7]
- holA (FBFL15_2956): DNA polymerase III subunit delta [K02340; EC 2.7.7.7]
- holB (FBFL15_0155): DNA polymerase III subunit delta' [K02341; EC 2.7.7.7]
- FBFL15_1902: Probable DNA polymerase III subunit [K02342; EC 2.7.7.7]
- sbcC (FBFL15_2328): DNA repair protein SbcC/Rad50 [K03546]
- sbcD (FBFL15_2329): DNA repair protein SbcD/Mre11 [K03547]
- ruvA (FBFL15_0911): Holliday junction DNA helicase RuvA [K03550]
- ruvB (FBFL15_0340): holliday junction DNA helicase RuvB [K03551; EC 5.6.2.4]
- recA (FBFL15_2707): recombination protein RecA [K03553]
- recX (FBFL15_2709): regulatory protein [K03565]
- recO (FBFL15_2754): DNA repair protein RecO (recombination protein O) [K03584]
- recF (FBFL15_2277): DNA replication and repair protein RecF [K03629]
- recN (FBFL15_1851): DNA repair protein RecN (Recombination protein N) [K03631]
- recQ2 (FBFL15_1090): ATP-dependent DNA helicase RecQ [K03654; EC 5.6.2.4]
- recQ3 (FBFL15_1731): ATP-dependent DNA helicase RecQ [K03654; EC 5.6.2.4]
- FBFL15_1743: ATP-dependent DNA helicase RecQ [K03654; EC 5.6.2.4]
- recQ1 (FBFL15_1910): ATP-dependent DNA helicase RecQ [K03654; EC 5.6.2.4]
- recG (FBFL15_1818): ATP-dependent DNA helicase RecG [K03655; EC 5.6.2.4]
- uvrD (FBFL15_2426): ATP-dependent DNA helicase UvrD/PcrA/SRS2 [K03657; EC 5.6.2.4]
- pcrA (FBFL15_2692): ATP-dependent DNA helicase UvrD/PcrA/SRS2 [K03657; EC 5.6.2.4]
- priA (FBFL15_1594): primosomal protein N' (replication factor Y) (superfamily II helicase) [K04066; EC 5.6.2.4]
- recR (FBFL15_0734): recombination protein RecR [K06187]
- recJ (FBFL15_3004): single-stranded-DNA-specific exonuclease [K07462; EC 3.1.-.-]

The pathway described above: Homologous recombination - Flavobacterium branchiophilum
KEGG pathway fbr03440
Class: Genetic Information Processing > Replication and repair
